A KEGG organism pathway
Organism: Nocardioides mesophilus (Prokaryotes > Bacteria > Actinomycetota > Nocardioides)
Derived from the reference map by orthology, which does not show that the pathway is active here.

[Reactions]
  L-Selenocysteine => L-Alanine + Hydrogen selenide. L-Selenocysteine + Reduced acceptor <=> Hydrogen selenide + L-Alanine + Acceptor (R03599, EC 4.4.1.16). Catalysed by cysteine desulfurase / selenocysteine lyase: H9L09_21110.
  Hydrogen selenide => Selenophosphoric acid. ATP + Hydrogen selenide + H2O <=> AMP + Selenophosphoric acid + Orthophosphate (R03595, EC 2.7.9.3). Catalysed by selenide, water dikinase: selD (H9L09_18285).
  L-Seryl-tRNA(Sec) + Selenophosphoric acid => L-Selenocysteinyl-tRNA(Sec). L-Seryl-tRNA(Sec) + Selenophosphoric acid <=> L-Selenocysteinyl-tRNA(Sec) + Orthophosphate (R08219, EC 2.9.1.1). Catalysed by L-seryl-tRNA(Ser) seleniumtransferase: H9L09_18245.
  Selenate => Adenylyl selenate. ATP + Selenate <=> Diphosphate + Adenylyl selenate (R04929, EC 2.7.7.4). Catalysed by sulfate adenylyltransferase subunit 1: H9L09_06245; sulfate adenylyltransferase subunit 2: cysD (H9L09_06240); sulfate adenylyltransferase: cysC (H9L09_06080).
  L-Selenocysteine => L-Selenocystathionine. O-Phosphorylhomoserine + L-Selenocysteine <=> L-Selenocystathionine + Orthophosphate (R04944, EC 2.5.1.48). Catalysed by cystathionine gamma-synthase: H9L09_13820, H9L09_16520.
  L-Selenocystathionine => Selenohomocysteine. L-Selenocystathionine + H2O <=> Selenohomocysteine + Ammonia + Pyruvate (R04941, EC 4.4.1.13). Catalysed by cysteine-S-conjugate beta-lyase: H9L09_06430.
  Selenohomocysteine => L-Selenomethionine. Selenohomocysteine + 5-Methyltetrahydropteroyltri-L-glutamate <=> L-Selenomethionine + Tetrahydropteroyltri-L-glutamate (R09365, EC 2.1.1.13). Catalysed by 5-methyltetrahydrofolate--homocysteine methyltransferase: metH (H9L09_20395).
  L-Selenomethionine => Selenomethionyl-tRNA(Met). ATP + L-Selenomethionine + tRNA(Met) <=> AMP + Diphosphate + Selenomethionyl-tRNA(Met) (R04773, EC 6.1.1.10). Catalysed by methionyl-tRNA synthetase: H9L09_02840.
  L-Selenocysteine => L-Selenocystathionine. O-Succinyl-L-homoserine + L-Selenocysteine <=> L-Selenocystathionine + Succinate (R04946, EC 2.5.1.48). Catalysed by cystathionine gamma-synthase: H9L09_13820, H9L09_16520.
  Selenite => Hydrogen selenide. Hydrogen selenide + 3 NADP+ + 3 H2O <=> Selenite + 3 NADPH + 5 H+ (R03596, EC 1.8.1.9). Catalysed by thioredoxin reductase (NADPH): trxB (H9L09_08995), H9L09_12490, H9L09_18190, H9L09_18550.
  Methylselenic acid => Methaneselenol. 2 NADPH + 2 H+ + Methylselenic acid <=> 2 NADP+ + 2 H2O + Methaneselenol (R09372, EC 1.8.1.9). Catalysed by thioredoxin reductase (NADPH): trxB, H9L09_12490, H9L09_18190, H9L09_18550.

The pathway described above: Selenocompound metabolism - Nocardioides mesophilus
KEGG pathway nmes00450
Class: Metabolism > Metabolism of other amino acids
